Coenzyme metabolism > chlorophyll metabolism > chlorophyll catabolism > chlorophyll b reductase complex
Salvia bowleyana, MapMan bin assignment (PLAZA 5.0)

Identifier: 7.13.2.4
Parent bin: Coenzyme metabolism > chlorophyll metabolism > chlorophyll catabolism
Child terms with annotated genes: Coenzyme metabolism > chlorophyll metabolism > chlorophyll catabolism > chlorophyll b reductase complex > component NOL (1)

Coenzyme metabolism > chlorophyll metabolism > chlorophyll catabolism > chlorophyll b reductase complex > component NOL (1):
- SalBow4G0540
